Organism: Magnolia biondii
Source: MapMan bin assignment (PLAZA 5.0)

Genes assigned to this bin (1):
- MBI17_g12885_MAGBIO

MapMan bin: Photosynthesis > photophosphorylation > photosystem I > assembly and maintenance > assembly factor (PYG7)
Identifier: 1.1.4.3.5
Parent bin: Photosynthesis > photophosphorylation > photosystem I > assembly and maintenance
